# Integrated stress response (ISR) signaling pathway - Metamycoplasma subdolum
KEGG pathway msud04156
Organism: Metamycoplasma subdolum (Prokaryotes > Bacteria > Mycoplasmatota > Metamycoplasma)
Derived from the reference map by orthology, which does not show that the pathway is active here.
Only part of this genome's gene assignments is listed here.
Class: Cellular Processes > Cell growth and death

[Genes]
* dnaK (R9C05_02830): molecular chaperone DnaK [K04043]
